5-methoxycarbonylmethyl-2-thiouridine-tRNA biosynthesis in Pseudovirgaria hyperparasitica

Class: tRNA modification. Proteins placed by automatic annotation (unreviewed entries).

Member: molybdopterin synthase sulfurtransferase (EC 2.8.1.11); molybdopterin-synthase adenylyltransferase (EC 2.7.7.80). Genes: uba4 (EJ05DRAFT_495029, A0A6A6VR34)
  [molybdopterin-synthase sulfur-carrier protein]-C-terminal Gly-Gly-AMP + S-sulfanyl-L-cysteinyl-[cysteine desulfurase] + AH2 = [molybdopterin-synthase sulfur-carrier protein]-C-terminal-Gly-aminoethanethioate + L-cysteinyl-[cysteine desulfurase] + A + AMP + 2 H(+) [RHEA:48612]
  [molybdopterin-synthase sulfur-carrier protein]-C-terminal Gly-Gly + ATP + H(+) = [molybdopterin-synthase sulfur-carrier protein]-C-terminal Gly-Gly-AMP + diphosphate [RHEA:43616]
Member: tRNA carboxymethyluridine synthase (EC 2.3.1.311). Genes: EJ05DRAFT_502360 (A0A6A6W1B5)
  uridine(34) in tRNA + acetyl-CoA + S-adenosyl-L-methionine + H2O = 5-(carboxymethyl)uridine(34) in tRNA + 5'-deoxyadenosine + L-methionine + CoA + 2 H(+) [RHEA:61020]
Other members. Genes: EJ05DRAFT_481040 (A0A6A6VQ19), EJ05DRAFT_490698 (A0A6A6VU15), NCS6 (EJ05DRAFT_479287, A0A6A6VYW9), EJ05DRAFT_385043 (A0A6A6W2X5), EJ05DRAFT_436672 (A0A6A6WA76), EJ05DRAFT_475211 (A0A6A6WAW8), URM1 (EJ05DRAFT_327928, A0A6A6WBJ8), NCS2 (EJ05DRAFT_506275, A0A6A6WJT2)
